A KEGG organism pathway
Organism: Thermococcus onnurineus (Prokaryotes > Archaea > Methanobacteriota > Thermococcus)
Derived from the reference map by orthology, which does not show that the pathway is active here.

[Reactions]
* N-Acetyl-L-citrulline => L-Citrulline. N-Acetyl-L-citrulline + H2O <=> Acetate + L-Citrulline (R09107, EC 3.5.1.16). Catalysed by acetylornithine deacetylase: TON_0938.
* Ammonia => L-Glutamine. ATP + L-Glutamate + Ammonia <=> ADP + Orthophosphate + L-Glutamine (R00253, EC 6.3.1.2). Catalysed by glutamine synthetase: TON_1772.
* Carbamoyl phosphate => L-Citrulline. Carbamoyl phosphate + L-Ornithine <=> Orthophosphate + L-Citrulline (R01398, EC 2.1.3.3). Catalysed by ornithine carbamoyltransferase: TON_0435.
* N-Acetylornithine => L-Ornithine. N-Acetylornithine + H2O <=> Acetate + L-Ornithine (R00669, EC 3.5.1.16). Catalysed by acetylornithine deacetylase: TON_0938.
* L-Glutamate <=> Ammonia. L-Glutamate + NAD+ + H2O <=> 2-Oxoglutarate + Ammonia + NADH + H+ (R00243, EC 1.4.1.3). Catalysed by glutamate dehydrogenase (NAD(P)+): TON_0157.
* Ammonia <=> Carbamoyl phosphate. ATP + Ammonia + HCO3- <=> ADP + Carbamoyl phosphate + H2O (R00150, EC 2.7.2.2). Catalysed by carbamate kinase: TON_1502.
* L-Glutamate <=> Ammonia. L-Glutamate + NADP+ + H2O <=> 2-Oxoglutarate + Ammonia + NADPH + H+ (R00248, EC 1.4.1.3). Catalysed by glutamate dehydrogenase (NAD(P)+): TON_0157.
* 2-Oxoglutarate => L-Glutamate. L-Alanine + 2-Oxoglutarate <=> Pyruvate + L-Glutamate (R00258, EC 2.6.1.2). Catalysed by alanine-synthesizing transaminase: TON_0231.
* 2-Oxoglutarate => L-Glutamate. L-Aspartate + 2-Oxoglutarate <=> Oxaloacetate + L-Glutamate (R00355, EC 2.6.1.1). Catalysed by aspartate aminotransferase: TON_1259, TON_1141.

Name of this pathway: Arginine biosynthesis - Thermococcus onnurineus
KEGG pathway ton00220
Class: Metabolism > Amino acid metabolism
